Pathway: ATP-dependent chromatin remodeling - Nicotiana sylvestris (wood tobacco)
KEGG pathway nsy03082
Organism: Nicotiana sylvestris (wood tobacco) (Eukaryotes > Plants > Eudicots > Nightshade family)
Derived from the reference map by orthology, which does not show that the pathway is active here.
Class: Genetic Information Processing > Chromosome

Genes
104215324: ISWI chromatin-remodeling complex ATPase CHR17 [K11654; EC 5.6.2.-]
104248296: ISWI chromatin-remodeling complex ATPase CHR11 [K11654; EC 5.6.2.-]
104230566: DNA polymerase II subunit B4 [K02326; EC 2.7.7.7]
104214742: WD-40 repeat-containing protein MSI4-like [K10752]
104227267: WD-40 repeat-containing protein MSI1 [K10752]
104238848: WD-40 repeat-containing protein MSI2-like [K10752]
104249793: WD-40 repeat-containing protein MSI4-like [K10752]
104232674: uncharacterized protein isoform X1 [K11642; EC 5.6.2.-]
104218037: helicase protein MOM1-like isoform X1 [K11643; EC 5.6.2.-]
104222182: CHD3-type chromatin-remodeling factor PICKLE [K11643; EC 5.6.2.-]
104246334: CHD3-type chromatin-remodeling factor PICKLE-like isoform X1 [K11643; EC 5.6.2.-]
104210863: histone deacetylase 6-like [K06067; EC 3.5.1.98]
104221156: histone deacetylase 19 [K06067; EC 3.5.1.98]
104229546: histone deacetylase 6 [K06067; EC 3.5.1.98]
104236554: histone deacetylase 9 isoform X1 [K06067; EC 3.5.1.98]
104238854: ATP-dependent helicase BRM [K11647; EC 5.6.2.-]
104238455: chromatin structure-remodeling complex protein BSH [K11648]
104213241: SWI/SNF complex subunit SWI3D [K11649]
104218058: SWI/SNF complex subunit SWI3A isoform X1 [K11649]
104231441: SWI/SNF complex subunit SWI3B [K11649]
104249123: SWI/SNF complex subunit SWI3C [K11649]
104224838: SWI/SNF complex component SNF12 homolog [K11650]
104231913: SWI/SNF complex component SNF12 homolog [K11650]
104224341: actin-related protein 4-like [K11340]
104227832: actin-related protein 4-like [K11340]
104210126: uncharacterized protein [K22184]
104216828: uncharacterized protein [K22184]
104237008: uncharacterized protein [K22184]
104239227: uncharacterized protein [K22184]
104215555: chromatin-remodeling ATPase INO80 isoform X1 [K11665; EC 5.6.2.-]
104229714: protein EIN6 ENHANCER [K11667]
104239702: uncharacterized protein [K11671]
104216575: ubiquitin carboxyl-terminal hydrolase 2 [K05610; EC 3.4.19.12]
104236583: LOW QUALITY PROTEIN: ruvB-like protein 1 [K04499; EC 5.6.2.4]
104244450: ruvB-like protein 1 [K04499; EC 5.6.2.4]
104234105: uncharacterized protein [K11338; EC 5.6.2.3]
104234004: actin-related protein 5 isoform X1 [K11672]
104248563: actin-related protein 9 isoform X1 [K11673]
104212125: protein PHOTOPERIOD-INDEPENDENT EARLY FLOWERING 1 isoform X1 [K11661; EC 5.6.2.-]
104245118: SWR1-complex protein 4 [K11324]
104220695: transcription initiation factor TFIID subunit 14b-like isoform X1 [K11341]
104230670: transcription initiation factor TFIID subunit 14b-like [K11341]
104222390: SWR1 complex subunit 2 [K11664]
104217304: probable histone H2A variant 1 [K11251]
104218071: histone H2A [K11251]
104219969: histone H2A-like [K11251]
104220713: histone H2A.6-like [K11251]
104227668: histone H2A.1 [K11251]
104227783: probable histone H2AXb [K11251]
104229669: histone H2AX-like [K11251]
104234681: probable histone H2A variant 1 [K11251]
104239411: histone H2AX-like [K11251]
104241616: histone H2A.6 [K11251]
104246844: probable histone H2AXb [K11251]
104247388: histone H2A [K11251]
104249036: histone H2A.6 [K11251]
104249895: probable histone H2A variant 3 [K11251]
104227195: actin-related protein 6-like [K11662]
104235418: actin-related protein 6-like [K11662]
104242557: SWR1 complex subunit 6 [K11663]
104219503: uncharacterized protein isoform X1 [K08874]
104236798: protein MRG1-like isoform X1 [K11339]
104244764: protein MRG1 isoform X1 [K11339]
104216537: uncharacterized protein [K11322]
104230000: uncharacterized protein isoform X1 [K11322]
104223938: uncharacterized protein [K11344]
104226235: uncharacterized protein [K11344]
